KBase model GCF_000013705.1, a genome-scale metabolic model of Methylobacillus flagellatus KT: subsystems with one or two reactions
The model file names no subsystems; reactions are grouped by the subsystem or pathway that their identifiers have in BiGG, VMH, KEGG or MetaCyc, so a group may be only a fragment of its pathway.

Biosynthesis of siderophore group nonribosomal peptides
1. Isochorismate pyruvate-hydrolase (rxn02177_c0), EC 3.3.2.1
   H2O + Isochorismate => Pyruvate + 2,3-Dihydroxy-2,3-dihydrobenzoate  (cytosol)
   Genes: MFLA_RS12955 and MFLA_RS12930

Cysteine Metabolism
1. Sulfate adenyltransferase (rxn09240_c0)
   H2O + ATP + GTP + Sulfate <=> Phosphate + PPi + GDP + H+ + APS  (cytosol)
   Genes: MFLA_RS08575 and MFLA_RS08570
2. O3-acetyl-L-serine:thiosulfate 2-amino-2-carboxyethyltransferase (reducing, L-cysteine-forming) (rxn05733_c0), EC 2.5.1.47, 2.5.1.49
   H2S2O3 + O-Acetyl-L-serine + trdrd => Acetate + H+ + Sulfite + L-Cysteine + trdox  (cytosol)
   Genes: MFLA_RS09515

Phenylalanine metabolism
1. 2-phenylacetamide amidohydrolase (rxn01843_c0), EC 3.5.1.4
   H2O + H+ + 2-Phenylacetamide <=> NH3 + PACT  (cytosol)
   Genes: MFLA_RS02380
2. L-Phenylalanine:2-oxoglutarate aminotransferase (rxn00493_c0), EC 2.6.1.1, 2.6.1.5, 2.6.1.57
   2-Oxoglutarate + L-Phenylalanine <=> L-Glutamate + Phenylpyruvate  (cytosol)
   Genes: MFLA_RS08625 and MFLA_RS01280

superpathway of (Kdo)2-lipid A biosynthesis
1. D-arabinose-5-phosphate aldose-ketose-isomerase (rxn01117_c0), EC 5.3.1.13
   D-Arabinose5-phosphate <=> D-Ribulose5-phosphate  (cytosol)
   Genes: MFLA_RS00720

(aminomethyl)phosphonate degradation
1. diphosphate phosphohydrolase (rxn00001_c0), EC 3.6.1.1
   H2O + PPi => 2 Phosphate + H+  (cytosol)
   Genes: MFLA_RS11445

Lipid A-core biosynthesis (E. coli K-12)
1. heptosyltransferase I (LPS core synthesis) (rxn08710_c0), EC 2.4.-.-
   3 H+ + kdo2-lipid a + ADP-L-glycero-D-manno-heptose <=> ADP + heptosyl-kdo2-lipidA  (cytosol)
   Genes: MFLA_RS03855
2. heptosyltransferase II (LPS core synthesis) (rxn08711_c0), EC 2.-.-.-
   ADP-L-glycero-D-manno-heptose + heptosyl-kdo2-lipidA <=> ADP + heptosyl-heptosyl-kdo2-lipidA  (cytosol)
   Genes: MFLA_RS03925

Taurine and hypotaurine metabolism
1. ATP:acetate phosphotransferase (rxn00225_c0), EC 2.7.2.1, 2.7.2.15
   ATP + Acetate <=> ADP + Acetylphosphate  (cytosol)
   Genes: MFLA_RS03795

spermine and spermidine degradation I
1. Spermidine acetyltransferase (rxn09264_c0), EC 2.3.1.57
   Acetyl-CoA + Spermidine => CoA + H+ + N1-Acetylspermidine  (cytosol)
   Genes: MFLA_RS04820 and MFLA_RS05550

Transport, Vacuolar
1. H2Ot5 (rxn05319_c0)
   H2O [cytosol] => H2O [extracellular space]
2. L-lysine transport out via proton antiport reversible (rxn05305_c0)
   L-Lysine [cytosol] + H+ [extracellular space] <=> L-Lysine [extracellular space] + H+ [cytosol]
   Genes: MFLA_RS06980

Inositol phosphate metabolism
1. 1D-myo-Inositol 1-phosphate phosphohydrolase (rxn00881_c0), EC 3.1.3.25
   H2O + Inositol 1-phosphate => Phosphate + L-Inositol  (cytosol)
   Genes: MFLA_RS04155
2. 1D-myo-Inositol 4-phosphate phosphohydrolase (rxn00882_c0), EC 3.1.3.25
   H2O + Inositol 4-phosphate => Phosphate + L-Inositol  (cytosol)
   Genes: MFLA_RS04155

Purine and Pyrimidine Biosynthesis
1. dihydroorotic acid (menaquinone-8) (rxn08336_c0), EC 1.3.3.1
   S-Dihydroorotate + Menaquinone 8 => Orotate + Menaquinol 8  (cytosol)
   Genes: MFLA_RS02585

Butirosin and neomycin biosynthesis
1. FMNH2:NAD+ oxidoreductase (rxn03974_c0), EC 1.5.1.-, 1.5.1.29, 1.5.1.39
   NADH + FMN + 2 H+ => NAD + FMNH2  (cytosol)
   Genes: MFLA_RS08040

Teichoic acid biosynthesis
1. trans-hexaprenyltranstransferase (rxn03891_c0), EC 2.5.1.-, 2.5.1.30
   Isopentenyldiphosphate + all-trans-Hexaprenyl diphosphate => PPi + H+ + all-trans-Heptaprenyl diphosphate  (cytosol)
   Genes: MFLA_RS11350

superpathway of phospholipid biosynthesis I (bacteria)
1. acyl-CoA:sn-glycerol-3-phosphate 1-O-acyltransferase (rxn10204_c0), EC 2.3.1.15
   Glycerol-3-phosphate + strcoa => CoA + 1-octadecanoyl-sn-glycerol 3-phosphate  (cytosol)
   Genes: MFLA_RS11890 and MFLA_RS07730

Peptidoglycan Metabolism
1. Undecaprenyl-diphospho-N-acetylmuramoyl-(N-acetylglucosamine)- (rxn03406_c0), EC 6.3.1.2
   ATP + NH3 + Undecaprenyl-diphospho-N-acetylmuramoyl-(N-acetylglucosamine)-L-alanyl-D-glutamyl-L-lysyl-D-alanyl-D-alanine => ADP + Phosphate + H+ + Undecaprenyl-diphospho-N-acetylmuramoyl-(N-acetylglucosamine)-L-alanyl-D-glutaminyl-L-lysyl-D-alanyl-D-alanine  (cytosol)
   Genes: MFLA_RS09490 and MFLA_RS13060 and MFLA_RS12490 and MFLA_RS02345

Aminobenzoate degradation
1. Acylamide aminohydrolase (rxn03869_c0), EC 3.5.1.4
   H2O + Benzamide => NH3 + Benzoate  (cytosol)
   Genes: MFLA_RS02380
2. 4-Nitrophenyl phosphate phosphohydrolase (rxn02166_c0), EC 3.1.3.1, 3.1.3.2, 3.1.3.41
   H2O + 4-Nitrophenyl phosphate => Phosphate + PNP  (cytosol)
   Genes: MFLA_RS12390 and MFLA_RS02315 and MFLA_RS06170

Pentose and glucuronate interconversions
1. UTP:alpha-D-glucose-1-phosphate uridylyltransferase (rxn00213_c0), EC 2.7.7.9
   UTP + Glucose-1-phosphate <=> PPi + UDP-glucose  (cytosol)
   Genes: MFLA_RS06545

superoxide radicals degradation
1. Superoxide:superoxide oxidoreductase (rxn00206_c0), EC 1.15.1.1
   2 H+ + 2 O2- => O2 + H2O2  (cytosol)
   Genes: MFLA_RS01985

TCA cycle VII (acetate-producers)
1. FAD-dependent malate dehydrogenase (rxn08900_c0), EC 1.1.5.4, 1.1.99.16
   L-Malate + Ubiquinone-8 => Oxaloacetate + Ubiquinol-8  (cytosol)
   Genes: MFLA_RS00060

Galactose metabolism
1. UDPglucose 4-epimerase (rxn00214_c0), EC 5.1.3.2
   UDP-glucose <=> UDP-galactose  (cytosol)
   Genes: MFLA_RS10250 and MFLA_RS06530 and MFLA_RS06510
2. UDP-D-galactopyranose furanomutase (rxn00358_c0), EC 5.4.99.9
   UDP-galactose <=> UDP-D-galacto-1,4-furanose  (cytosol)
   Genes: MFLA_RS06105

Oxidoreduction of electron transfer metabolites
1. NADH dehydrogenase (ubiquinone-8 & 3.5 protons) (rxn10122_c0), EC 1.6.5.3
   NADH [cytosol] + 4.5 H+ [cytosol] + Ubiquinone-8 [cytosol] <=> NAD [cytosol] + 3.5 H+ [extracellular space] + Ubiquinol-8 [cytosol]
   Genes: MFLA_RS10495 and MFLA_RS10475 and MFLA_RS10500 and MFLA_RS10460 and MFLA_RS10490 and MFLA_RS10480 and MFLA_RS10465 and MFLA_RS10485 and MFLA_RS10470 and MFLA_RS10515 and MFLA_RS10510 and MFLA_RS10455 and MFLA_RS10505 and MFLA_RS10520

rubber biosynthesis
1. Farnesyl diphosphate:Isopentenyl diphosphate farnesyl cistransferase (rxn03843_c0), EC 2.5.1.-
   Isopentenyldiphosphate + Farnesyldiphosphate => PPi + H+ + trans,trans,cis-Geranylgeranyl diphosphate  (cytosol)
   Genes: MFLA_RS07820

Alanine and Aspartate Metabolism
1. D-Amino acid dehydrogenase (rxn08291_c0), EC 1.4.99.1
   H2O + FAD + H+ + D-Alanine <=> NH3 + Pyruvate + FADH2  (cytosol)
   Genes: MFLA_RS04045

Citric Acid Cycle
1. Malate dehydrogenase (menaquinone 8 as acceptor) (rxn08901_c0), EC 1.1.99.16
   L-Malate + Menaquinone 8 => Oxaloacetate + Menaquinol 8  (cytosol)
   Genes: MFLA_RS00060

glycerol degradation V
1. Phosphoenolpyruvate:glycerone phosphotransferase (rxn00745_c0), EC 2.7.1.121
   Phosphoenolpyruvate + Glycerone <=> Pyruvate + Glycerone-phosphate  (cytosol)
   Genes: (MFLA_RS04920 and MFLA_RS05650) or (MFLA_RS05645 and MFLA_RS04915)

heterolactic fermentation
1. rxn11040 (rxn11040_c0), EC 1.1.1.343, 1.1.1.44
   NAD + 6-Phospho-D-gluconate <=> NADH + CO2 + D-Ribulose5-phosphate  (cytosol)
   Genes: MFLA_RS04705 and MFLA_RS13245 and MFLA_RS05435

ATP biosynthesis
1. F(1)-ATPase (rxn10042_c0), EC 3.6.3.14, 7.1.2.2
   ADP [cytosol] + Phosphate [cytosol] + 4 H+ [extracellular space] <=> H2O [cytosol] + ATP [cytosol] + 3 H+ [cytosol]
   Genes: MFLA_RS14005 and MFLA_RS14025 and MFLA_RS14010 and MFLA_RS14015 and MFLA_RS14020

adenosylcobalamin biosynthesis II (aerobic)
1. S-adenosyl-L-methionine:uroporphyrinogen-III C-methyltransferase (rxn05005_c0), EC 2.1.1.107
   S-Adenosyl-L-methionine + UroporphyrinogenIII <=> S-Adenosyl-homocysteine + H+ + Precorrin 1  (cytosol)
   Genes: MFLA_RS03325 and MFLA_RS01665
2. S-adenosyl-L-methionine:precorrin-1 C-methyltransferase (rxn05006_c0), EC 2.1.1.107
   S-Adenosyl-L-methionine + Precorrin 1 <=> S-Adenosyl-homocysteine + Precorrin 2  (cytosol)
   Genes: MFLA_RS03325 and MFLA_RS01665

superpathway of methylglyoxal degradation
1. D-lactate dehydrogenase (rxn08783_c0), EC 1.1.-.-, 1.1.2.4, 1.1.5.-
   D-Lactate + Ubiquinone-8 => Pyruvate + Ubiquinol-8  (cytosol)
   Genes: MFLA_RS02055

aerobic respiration I (cytochrome c)
1. dihydronicotinamide adenine dinucleotide-coenzyme Q reductase (rxn08975_c0), EC 1.6.5.2, 1.6.5.3, 1.6.5.9
   NADH + H+ + Ubiquinone-8 => NAD + Ubiquinol-8  (cytosol)
   Genes: MFLA_RS11805

ophiobolin F biosynthesis
1. geranylgeranyl-diphosphate:isopentenyl-diphosphate transtransferase (rxn05287_c0), EC 2.5.1.81
   Isopentenyldiphosphate + Geranylgeranyl diphosphate => PPi + H+ + pendp  (cytosol)
   Genes: MFLA_RS11350

Quinone Biosynthesis
1. PPTT (rxn03892_c0), EC 2.5.1.-, 2.5.1.33
   Isopentenyldiphosphate + pendp => PPi + H+ + all-trans-Hexaprenyl diphosphate  (cytosol)
   Genes: MFLA_RS11350

Transport, extracellular
1. phosphate transport in/out via three Na+ symporter (rxn05313_c0), EC 2.A.58.-.-
   Phosphate [extracellular space] + 3 Na+ [extracellular space] <=> Phosphate [cytosol] + 3 Na+ [cytosol]
   Genes: MFLA_RS08820
2. calcium transport in/out via proton antiporter (rxn05514_c0), EC 2.A.19.-.-
   Ca2+ [extracellular space] + H+ [cytosol] => Ca2+ [cytosol] + H+ [extracellular space]

Glycerolipid metabolism
1. Glycerol:NAD+ oxidoreductase (rxn00763_c0), EC 1.1.1.-, 1.1.1.1, 1.1.1.21
   NAD + Glycerol <=> NADH + H+ + D-Glyceraldehyde  (cytosol)
   Genes: MFLA_RS11280
2. D-Glyceraldehyde:NAD+ oxidoreductase (rxn01286_c0), EC 1.2.1.3
   H2O + NAD + D-Glyceraldehyde => NADH + 2 H+ + Glycerate  (cytosol)
   Genes: MFLA_RS10185

Styrene degradation
1. AMID5 (rxn03839_c0), EC 3.5.1.4
   H2O + Acrylamide => NH3 + Acrylate  (cytosol)
   Genes: MFLA_RS02380

Nucleotide Metabolism
1. adenylate kinase (Inorganic triphosphate) (rxn10052_c0)
   AMP + Triphosphate <=> ADP + PPi  (cytosol)
   Genes: MFLA_RS11015

arsenic detoxification (mammals)
1. arsenite transporter via uniport (rxn05507_c0)
   Arsenite [cytosol] <=> Arsenite [extracellular space]
   Genes: MFLA_RS07635

superpathway of histidine, purine, and pyrimidine biosynthesis
1. (S)-dihydroorotate:quinone oxidoreductase (rxn08335_c0), EC 1.3.3.1, 1.3.5.2
   S-Dihydroorotate + Ubiquinone-8 => Orotate + Ubiquinol-8  (cytosol)
   Genes: MFLA_RS02585

Transport, Outer Membrane Porin
1. Potassium uptake (rxn05206_c0), EC 1.A.1.-.-
   K+ [extracellular space] <=> K+ [cytosol]
   Genes: MFLA_RS13305 and MFLA_RS07435 and MFLA_RS01590

Tryptophan metabolism
1. Indole-3-acetamide amidohydrolase (rxn02222_c0), EC 3.5.1.4
   H2O + Indole-3-acetamide => NH3 + Indoleacetate  (cytosol)
   Genes: MFLA_RS02380

Respiration
1. Ferredoxin:NADP+ oxidoreductase (rxn05937_c0), EC 1.18.1.2
   NADP + H+ + Reducedferredoxin <=> NADPH + Oxidizedferredoxin  (cytosol)
   Genes: MFLA_RS03735 or MFLA_RS02875

superpathway of purine nucleotides de novo biosynthesis II
1. glycinamide ribonucleotide transformylase (rxn04783_c0), EC 2.1.2.-
   ATP + Formate + GAR => ADP + Phosphate + H+ + N-Formyl-GAR  (cytosol)
   Genes: MFLA_RS06420

pentose phosphate pathway (oxidative branch) I
1. D-glucose-6-phosphate:NADP+ 1-oxidoreductase (rxn00604_c0), EC 1.1.1.363, 1.1.1.49
   NADP + D-glucose-6-phosphate <=> NADPH + H+ + 6-phospho-D-glucono-1-5-lactone  (cytosol)
   Genes: MFLA_RS05430 and MFLA_RS04700

Benzoate degradation
1. 4-oxalocrotonate tautomerase (rxn02788_c0), EC 5.3.2.-, 5.3.2.6
   2-Hydroxymuconate => 4-Oxalocrotonate  (cytosol)
   Genes: MFLA_RS09240

Lipids
1. b-ketoacyl synthetase (n-C14:0) (rxn05744_c0)
   12 NADPH + Acetyl-CoA + 17 H+ + 6 Malonyl-CoA => 5 H2O + 12 NADP + 7 CoA + 6 CO2 + Myristic acid  (cytosol)

Threonine and Lysine Metabolism
1. diaminopimelate dehydrogenase (rxn10484_c0)
   NADPH + NH3 + 2 H+ + tetrahydrodipicolinate => NADP + meso-2,6-Diaminopimelate  (cytosol)

Valine, leucine, and isoleucine metabolism
1. 3-isopropylmalate dehydrogenase (rxn13022_c0)
   NAD + 2-Isopropylmalate => NADH + CO2 + 4MOP  (cytosol)

long-chain fatty acid activation
1. acyl-coenzyme A ligase (rxn05736_c0), EC 6.2.1.3
   ATP + CoA + Myristic acid => PPi + AMP + H+ + Myristoyl-CoA  (cytosol)

L-lysine biosynthesis I
1. L-Aspartate-4-semialdehyde hydro-lyase (adding pyruvate and cyclizing) (rxn01644_c0), EC 4.2.1.52
   Pyruvate + L-Aspartate4-semialdehyde => 2 H2O + H+ + Dihydrodipicolinate  (cytosol)

L-leucine degradation I
1. 4-methyl-2-oxopentanoate:NAD+ oxidoreductase (CoA-mehtylpropanoylating) (rxn01207_c0), EC 1.2.1.25
   NAD + CoA + 4MOP => NADH + CO2 + Isovaleryl-CoA  (cytosol)

Fatty acid synthesis
1. Fatty acid biosynthesis (n-C18:0) (rxn10954_c0)
   16 NADPH + 15 H+ + Acetoacetyl-ACP + 7 Malonyl-acyl-carrierprotein- => 8 H2O + 16 NADP + 7 CO2 + 7 ACP + Octadecanoyl-ACP  (cytosol)

L-isoleucine degradation I
1. (S)-3-methyl-2-oxopentanoate:NAD+ 2-oxidoreductase (CoA-methylbutanoylating) (rxn02269_c0), EC 1.2.1.-, 1.2.1.25
   NAD + CoA + 3MOP => NADH + CO2 + 2-Methylbutyryl-CoA  (cytosol)